Target: Rad17
Organism: Rattus norvegicus (translated from human by orthology)
Identifier: E9PTL1

Regulation collected from pathway and interaction resources:
1. Atr activates Rad17 [BioGRID, Cui2007, HINT, HPRD, HPRD-phos, Kinexus, PhosphoPoint, PhosphoSite, REACH, SIGNOR, SPIKE, Sparser, Wang, dbPTM, iPTMnet, phosphoELM; PMID 31266951, 11418864, 14724280, 23345434, 10608806, 0, 11687627, 16872911, 16885023, 25893301, 33820915, 19230642, 21680713, 24971543, 26854234, 14500819]
2. A6J4J4 activates Rad17 [HPRD, HPRD-phos, InnateDB, Kinexus, NCI-PID, NetworKIN, PhosphoPoint, PhosphoSite, REACH, SIGNOR, SPIKE, Sparser, Wang, dbPTM, iPTMnet, phosphoELM; PMID 10608806, 11418864, 0, 17570479, 17110331, 27364693, 11687627, 14500819]
3. A0A8I5Y509 activates Rad17 [HPRD, Wang; PMID 15538388]
4. Csnk1e acts on Rad17 [PhosphoSite; PMID 31353086]
5. Csnk2a1 (Casein kinase II subunit alpha) acts on Rad17 [PhosphoSite; PMID 29902452]
6. Signalling regulators without a cited paper, each acts on Rad17: Csnk2b [PhosphoSite]
7. Signalling regulators without a cited paper, each activates Rad17: Trex1 [Wang]
8. Signalling regulators without a cited paper, each inhibits Rad17: Ywhaz [Wang]
9. Binding partners, no direction known: A6KJ83 [HINT, HPRD, SPIKE, Wang; PMID 12578958, 19535328, 27387238, 33961781, 35271311, 10884395, 16189514]; A6KJS9 [BioGRID, Cui2007, HINT, HPRD, SPIKE, Wang; PMID 29902452, 31353086, 12578958, 19535328, 27387238, 33961781, 35819203, 36841485, 10884395, 11418864, 16189514]; Rfc2 [HINT, Wang; PMID 14605214, 14624239, 33961781, 35271311, 35819203]; Rfc3 [HINT, Wang; PMID 14605214, 14624239, 33961781, 35271311, 35819203]; Rfc4 [DIP, HINT, HPRD, SPIKE, Wang; PMID 12400013, 14605214, 14624239, 33961781, 35271311, 35819203, 11907025, 16189514]; Rfc5 [HINT, SPIKE, Wang; PMID 14605214, 14624239, 33961781, 35271311, 35819203, 16189514]; Snu13 [HPRD, Lit-BM-17, SPIKE; PMID 10593953, 16189514]